A KEGG organism pathway
Organism: Blastomonas sp. RAC04 (Prokaryotes > Bacteria > Alphaproteobacteria > Blastomonas)
Derived from the reference map by orthology, which does not show that the pathway is active here.

[Reaction sequence 1 (genes listed for only part of it)]
1. D-Erythrose 4-phosphate <=> 4-Phospho-D-erythronate. Reaction R01825. No gene is listed for this step.
2. 4-Phospho-D-erythronate <=> 2-Oxo-3-hydroxy-4-phosphobutanoate. Reaction R04210. No gene is listed for this step.
3. 2-Oxo-3-hydroxy-4-phosphobutanoate <=> O-Phospho-4-hydroxy-L-threonine. O-Phospho-4-hydroxy-L-threonine + 2-Oxoglutarate <=> 2-Oxo-3-hydroxy-4-phosphobutanoate + L-Glutamate (R05085, EC 2.6.1.52). Catalysed by phosphoserine aminotransferase: BSY18_233.
4. O-Phospho-4-hydroxy-L-threonine => 2-Amino-3-oxo-4-phosphonooxybutyrate. O-Phospho-4-hydroxy-L-threonine + NAD+ <=> 2-Amino-3-oxo-4-phosphonooxybutyrate + NADH + H+ (R05681, EC 1.1.1.262). Catalysed by 4-hydroxythreonine-4-phosphate dehydrogenase: pdxA (BSY18_689).
5. 2-Amino-3-oxo-4-phosphonooxybutyrate => 3-Amino-2-oxopropyl phosphate. 2-Amino-3-oxo-4-phosphonooxybutyrate <=> 3-Amino-2-oxopropyl phosphate + CO2 (R07406, EC 1.1.1.262). Catalysed by 4-hydroxythreonine-4-phosphate dehydrogenase: pdxA.
6. 3-Amino-2-oxopropyl phosphate => Pyridoxine phosphate. 3-Amino-2-oxopropyl phosphate + 1-Deoxy-D-xylulose 5-phosphate <=> Pyridoxine phosphate + Orthophosphate + 2 H2O (R05838, EC 2.6.99.2). Catalysed by pyridoxine 5-phosphate synthase: pdxJ (BSY18_519).
7. Pyridoxine phosphate => Pyridoxal phosphate. Pyridoxine phosphate + Oxygen <=> Hydrogen peroxide + Pyridoxal phosphate (R00278, EC 1.4.3.5). Catalysed by pyridoxamine 5'-phosphate oxidase: BSY18_1083, pdxH (BSY18_374).

[Further reactions]
* O-Phospho-4-hydroxy-L-threonine => 4-Hydroxy-L-threonine. O-Phospho-4-hydroxy-L-threonine + H2O <=> 4-Hydroxy-L-threonine + Orthophosphate (R05086, EC 4.2.3.1). Catalysed by threonine synthase: thrC (BSY18_531).
* Pyridoxine <=> Pyridoxal. Pyridoxine + Oxygen <=> Pyridoxal + Hydrogen peroxide (R01711, EC 1.4.3.5). Catalysed by pyridoxamine 5'-phosphate oxidase: BSY18_1083, pdxH.
* Pyridoxamine phosphate => Pyridoxal phosphate. Pyridoxamine phosphate + H2O + Oxygen <=> Pyridoxal phosphate + Ammonia + Hydrogen peroxide (R00277, EC 1.4.3.5). Catalysed by pyridoxamine 5'-phosphate oxidase: BSY18_1083, pdxH.
* Pyridoxamine <=> Pyridoxal. Pyridoxamine + H2O + Oxygen <=> Pyridoxal + Ammonia + Hydrogen peroxide (R01710, EC 1.4.3.5). Catalysed by pyridoxamine 5'-phosphate oxidase: BSY18_1083, pdxH.

Name of this pathway: Vitamin B6 metabolism - Blastomonas sp. RAC04
KEGG pathway blas00750
Class: Metabolism > Metabolism of cofactors and vitamins
